Organism: Citrus clementina
Source: MapMan bin assignment (PLAZA 5.0)

IMP inner mitochondrial membrane signal peptidase heterodimer (4):
- LOC18053274 (mitochondrial inner membrane protease subunit 1)
- LOC18048861 (mitochondrial inner membrane protease subunit 2)
- LOC18049521 (mitochondrial inner membrane protease subunit 1)
- LOC18040075 (mitochondrial inner membrane protease subunit 2)

MPP mitochondrial signal peptidase heterodimer (3):
LOC18056146, LOC18035865, LOC18038393

Preprotein processing peptidase (2):
- LOC18055613 (xaa-Pro dipeptidase)
- LOC18041488 (intermediate cleaving peptidase 55, mitochondrial)

Mitochondrial intermediate peptidase (1):
- LOC18033193 (mitochondrial intermediate peptidase, mitochondrial)

Preprotein processing peptidase (1):
LOC18051804

Peptid degrading peptidase (2):
LOC18033980 LOC18034040

MapMan bin: Protein modification > targeting peptide maturation > mitochondrion
Identifier: 18.11.2
Parent bin: Protein modification > targeting peptide maturation
Child terms with annotated genes: Protein modification > targeting peptide maturation > mitochondrion > IMP inner mitochondrial membrane signal peptidase heterodimer (4); Protein modification > targeting peptide maturation > mitochondrion > MPP mitochondrial signal peptidase heterodimer (3); Protein modification > targeting peptide maturation > mitochondrion > preprotein processing peptidase (ICP55) (2); Protein modification > targeting peptide maturation > mitochondrion > mitochondrial intermediate peptidase (OCT1/MIP) (1); Protein modification > targeting peptide maturation > mitochondrion > preprotein processing peptidase (ATP23) (1); Protein modification > targeting peptide maturation > mitochondrion > targeting peptid degrading peptidase (PreP) (2)
